N(7)-methylguanine-tRNA biosynthesis in Hermetia illucens

Class: tRNA modification. Proteins placed by automatic annotation (unreviewed entries).

Member: tRNA (guanine(46)-N(7))-methyltransferase (EC 2.1.1.33). Genes: HERILL_LOCUS13459 (A0A7R8Z0G6)
  guanosine(46) in tRNA + S-adenosyl-L-methionine = N(7)-methylguanosine(46) in tRNA + S-adenosyl-L-homocysteine [RHEA:42708]
Other members. Genes: HERILL_LOCUS12253 (A0A7R8YYR0)
